Pathway: Polycomb repressive complex - Sturnus vulgaris (common starling)
KEGG pathway svg03083
Organism: Sturnus vulgaris (common starling) (Eukaryotes > Animals > Birds > Passeriformes)
Derived from the reference map by orthology, which does not show that the pathway is active here.
Class: Genetic Information Processing > Chromosome

[Genes]
SKP1 (106862628): S-phase kinase-associated protein 1 isoform X1 [K03094]
MAX (106854750): protein max isoform X1 [K04453]
EP300 (106856905): histone acetyltransferase p300 [K04498; EC 2.3.1.48]
CREBBP (106862892): CREB-binding protein isoform X1 [K04498; EC 2.3.1.48]
TFDP1 (106858454): transcription factor Dp-1 isoform X1 [K04683]
HDAC2 (106855013): histone deacetylase 2 [K06067; EC 3.5.1.98]
HDAC1 (106858814): LOW QUALITY PROTEIN: histone deacetylase 1 [K06067; EC 3.5.1.98]
UBE2D3 (106852548): ubiquitin-conjugating enzyme E2 D3 [K06689; EC 2.3.2.23]
UBE2D2 (106860032): ubiquitin-conjugating enzyme E2 D2 [K06689; EC 2.3.2.23]
UBE2D1 (106863671): ubiquitin-conjugating enzyme E2 D1 isoform X1 [K06689; EC 2.3.2.23]
BAP1 (106849187): ubiquitin carboxyl-terminal hydrolase BAP1 isoform X1 [K08588; EC 3.4.19.12]
YY1 (106850557): transcriptional repressor protein YY1 [K09201]
E2F6 (106865104): transcription factor E2F6 isoform X1 [K09390]
FOXK2 (106858397): forkhead box protein K2 [K09404]
FOXK1 (106863166): forkhead box protein K1 [K09404]
OGT (106853694): UDP-N-acetylglucosamine--peptide N-acetylglucosaminyltransferase 110 kDa subunit isoform X1 [K09667; EC 2.4.1.255]
KDM2B (106852378): lysine-specific demethylase 2B isoform X1 [K10276; EC 1.14.11.27]
KDM2A (106854662): lysine-specific demethylase 2A [K10276; EC 1.14.11.27]
RNF2 (106859464): E3 ubiquitin-protein ligase RING2 [K10695; EC 2.3.2.27]
RBBP4 (106858808): histone-binding protein RBBP4 [K10752]
EZH2 (106860688): histone-lysine N-methyltransferase EZH2 isoform X1 [K11430; EC 2.1.1.356]
CBX4 (106859895): E3 SUMO-protein ligase CBX4 [K11452; EC 2.3.2.-]
CBX7 (106858532): chromobox protein 7 [K11454]
CBX8 (106859896): chromobox protein 8 [K11455]
PHC1 (106859825): polyhomeotic-like protein 1 [K11456]
PHC2 (106860505): polyhomeotic-like protein 2 [K11457]
PHC3 (106859641): polyhomeotic-like protein 3 [K11458]
PCGF2 (106858590): polycomb group RING finger protein 2 [K11460]
SCMH1 (106856139): polycomb protein SCMH1 [K11461]
EED (106852845): polycomb protein EED [K11462]
SUZ12 (106854284): polycomb protein SUZ12 [K11463]
SCML2 (106852902): sex comb on midleg-like protein 2 [K11465]
YAF2 (106850089): YY1-associated factor 2 [K11468]
RYBP (106851543): RING1 and YY1-binding protein [K11469]
PCGF6 (106857577): polycomb group RING finger protein 6 [K11470]
ASXL3 (106851973): additional sex combs-like protein [K11471]
ASXL2 (106860364): additional sex combs-like protein [K11471]
ASXL1 (106861617): additional sex combs-like protein [K11471]
JARID2 (106854329): protein Jumonji [K11478]
MTF2 (106857877): metal-response element-binding transcription factor 2 [K11485]
PHF19 (106855389): PHD finger protein 19 [K11486]
PCGF1 (106853120): polycomb group RING finger protein 1 [K11487]
PCGF3 (106859670): polycomb group RING finger protein 3 [K11488]
PCGF5 (106852613): polycomb group RING finger protein 5 [K11489]
CBX3 (106864712): chromobox protein 3 [K11586]
RBBP7 (106852917): histone-binding protein RBBP7 [K11659]
DCAF7 (106861197): DDB1- and CUL4-associated factor 7 [K11805]
USP7 (106864864): ubiquitin carboxyl-terminal hydrolase 7 isoform X1 [K11838; EC 3.4.19.12]
USP16 (106856605): ubiquitin carboxyl-terminal hydrolase 16 isoform X1 [K11844; EC 3.4.19.12]
USP45 (106857508): ubiquitin carboxyl-terminal hydrolase 45 isoform X1 [K11844; EC 3.4.19.12]
TEX10 (106852501): testis-expressed sequence 10 protein isoform X1 [K14827]
WDR5 (106851385): COMPASS component SWD3 [K14963]
HCFC1 (106863829): host cell factor 1 [K14966]
EZH1 (106858696): histone-lysine N-methyltransferase EZH1 [K17451; EC 2.1.1.356]
AEBP2 (106849364): zinc finger protein AEBP2 [K17452]
AUTS2 (106856253): autism susceptibility gene 2 protein [K23214]
BCOR (106853511): bcl-6 corepressor [K23215]
MBD5 (106862550): methyl-CpG-binding domain protein 5 [K23219]
MGA (106848983): MAX gene-associated protein [K23399]
BCORL1 (106862169): BCL-6 corepressor-like protein 1 [K26199]
FBRSL1 (106864824): fibrosin-1-like protein [K26254]
106858998: ligand-dependent corepressor [K26260]
LCOR (106858999): ligand-dependent corepressor [K26260]
SFMBT1 (106849211): scm-like with four MBT domains protein [K26269]
SFMBT2 (106858216): scm-like with four MBT domains protein [K26269]
